One subsystem of Path2Models BMID000000142224, a genome-scale metabolic model of Kazachstania africana (strain ATCC 22294 / BCRC 22015 / CBS 2517 / CECT 1963 / NBRC 1671 / NRRL Y-8276): 1 reaction and 1 gene.
The model assigns no subsystems; reactions are grouped by the KEGG pathway of their KEGG reaction, so a group may be only a fragment of its pathway. Arrows are two-way because the pipeline did not curate directions.

reaction | equation | compartment | EC | gene rule | PMID
farnesyl-diphosphate:farnesyl-diphosphate farnesyltransferase | 2 Farnesyl diphosphate <=> diphosphate(3-) + presqualene diphosphate | intracellular | 2.5.1.-, 2.5.1.103, 2.5.1.21, 2.5.1.96 | ERG9 | -

Subsystem: Carotenoid biosynthesis